Cell division > cell cycle organisation > cell cycle control > CYCLIN regulatory protein activities > regulatory protein (CYCD)
Marchantia polymorpha, MapMan bin assignment (MapMan store resource 538)

Identifier: 13.2.1.1.4
Parent bin: Cell division > cell cycle organisation > cell cycle control > CYCLIN regulatory protein activities

Genes assigned to this bin (1):
- mapoly0030s0056
